External stimuli response > drought > stomatal closure signalling
Olea europaea, MapMan bin assignment (PLAZA 5.0)

Identifier: 26.5.1
Parent bin: External stimuli response > drought
Child terms with annotated genes: External stimuli response > drought > stomatal closure signalling > histone methylase (CAU1/PRMT5) (1); External stimuli response > drought > stomatal closure signalling > calcium sensor (CAS) (2)

External stimuli response > drought > stomatal closure signalling > histone methylase (CAU1/PRMT5) (1):
- Oeu002012.3

External stimuli response > drought > stomatal closure signalling > calcium sensor (CAS) (2):
Oeu012975.1, Oeu031928.2
